Pathway: Starch and sucrose metabolism - Verminephrobacter eiseniae
KEGG pathway vei00500
Organism: Verminephrobacter eiseniae (Prokaryotes > Bacteria > Betaproteobacteria > Verminephrobacter)
Derived from the reference map by orthology, which does not show that the pathway is active here.
Class: Metabolism > Carbohydrate metabolism

Reactions:
* D-Glucose 1-phosphate => UDP-glucose. UTP + D-Glucose 1-phosphate <=> Diphosphate + UDP-glucose (R00289, EC 2.7.7.9). Catalysed by UTP--glucose-1-phosphate uridylyltransferase: Veis_1034.
* D-Glucose 1-phosphate => CDP-glucose. CTP + D-Glucose 1-phosphate <=> Diphosphate + CDP-glucose (R00956, EC 2.7.7.33). Catalysed by glucose-1-phosphate cytidylyltransferase: Veis_4420.
* D-Glucose => D-Glucose 6-phosphate. ATP + D-Glucose <=> ADP + D-Glucose 6-phosphate (R00299, EC 2.7.1.2). Catalysed by glucokinase: Veis_1783.
* D-Glucose 6-phosphate <=> D-Fructose 6-phosphate (R00771, EC 5.3.1.9). Catalysed by glucose-6-phosphate isomerase: Veis_4222; glucose-6-phosphate isomerase, archaeal: Veis_2081.
* alpha,alpha'-Trehalose 6-phosphate => alpha,alpha-Trehalose. alpha,alpha'-Trehalose 6-phosphate + H2O <=> alpha,alpha-Trehalose + Orthophosphate (R02778, EC 3.1.3.12). Catalysed by trehalose 6-phosphate phosphatase: Veis_1468.
* Cellulose => Cellodextrin. Cellulose + H2O <=> Cellulose + Cellodextrin (R11307, EC 3.2.1.4). Catalysed by endoglucanase: Veis_0943.
* Cellodextrin <=> Cellobiose (R11308, EC 3.2.1.4). Catalysed by endoglucanase: Veis_0943.
* D-Fructose => D-Fructose 6-phosphate. ATP + D-Fructose <=> ADP + D-Fructose 6-phosphate (R00760, EC 2.7.1.4). Catalysed by fructokinase: Veis_0544.
